GMP biosynthesis in Candidatus Planktophila sulfonica

Class: Purine metabolism. Proteins placed by automatic annotation (unreviewed entries).

Sub-pathway: GMP from XMP (L-Gln route)
Step 1 of 1: GMP synthase (glutamine-hydrolyzing) (EC 6.3.5.2). Genes: guaA (A1sIA56_05320, A0A249KHZ3)
  XMP + L-glutamine + ATP + H2O = GMP + L-glutamate + AMP + diphosphate + 2 H(+) [RHEA:11680]
